Organism: Oryza sativa ssp. indica
Source: MapMan bin assignment (PLAZA 5.0)

Genes assigned to this bin (2):
- OsR498G1221002500.01
- OsR498G1018979200.01

MapMan bin: Protein biosynthesis > ribosome biogenesis > large ribosomal subunit (LSU) > LSU processome > pre-60S ribosomal subunit nuclear export > NOC export complexes > component NOC2
Identifier: 17.1.2.2.2.1.2
Parent bin: Protein biosynthesis > ribosome biogenesis > large ribosomal subunit (LSU) > LSU processome > pre-60S ribosomal subunit nuclear export > NOC export complexes
